One subsystem of EMBL GEMs Mesoplasma chauliocola ATCC 49578, a genome-scale metabolic model of Mesoplasma chauliocola ATCC 49578: 6 reactions and 2 genes.
The model file names no subsystems; reactions are grouped by the subsystem or pathway that their identifiers have in BiGG, VMH, KEGG or MetaCyc, so a group may be only a fragment of its pathway.

- ATP + Deoxycytidine → ADP + DCMP + H+ in the cytosol. Deoxycytidine kinase (EC 2.7.1.145, 2.7.1.213, 2.7.1.74), encoded by WP_036246595.1.
- GTP + NAD+ → GDP + H+ + NADP+ in the cytosol. NAD kinase  GTP (EC 2.7.1.23), encoded by WP_027875238.1.
- DATP + NAD+ → DADP + H+ + NADP+ in the cytosol. NAD kinase  dATP (EC 2.7.1.23), encoded by WP_027875238.1.
- DGTP + NAD+ → DGDP + H+ + NADP+ in the cytosol. NAD kinase  dGTP (EC 2.7.1.23), encoded by WP_027875238.1.
- DCTP + NAD+ → DCDP + H+ + NADP+ in the cytosol. NAD kinase  dCTP (EC 2.7.1.23), encoded by WP_027875238.1.
- DTTP + NAD+ → DTDP + H+ + NADP+ in the cytosol. NAD kinase  dTTP (EC 2.7.1.23), encoded by WP_027875238.1.

Genes: WP_036246595.1, WP_027875238.1

Subsystem: Nucleotides and nucleic acids